MapMan bin: Coenzyme metabolism > molybdenum cofactor biosynthesis > precursor Z biosynthesis
Species: Dioscorea dumetorum
Database: MapMan bin assignment (PLAZA 5.0)
Identifier: 7.1.1
Parent bin: Coenzyme metabolism > molybdenum cofactor biosynthesis
Child terms with annotated genes: Coenzyme metabolism > molybdenum cofactor biosynthesis > precursor Z biosynthesis > cyclic pyranopterin monophosphate synthase (CNX2) (1); Coenzyme metabolism > molybdenum cofactor biosynthesis > precursor Z biosynthesis > accessory protein (CNX3) (1)

Coenzyme metabolism > molybdenum cofactor biosynthesis > precursor Z biosynthesis > cyclic pyranopterin monophosphate synthase (CNX2) (1):
- DDU775G0168

Coenzyme metabolism > molybdenum cofactor biosynthesis > precursor Z biosynthesis > accessory protein (CNX3) (1):
- DDU521G0415
